Gut microbiome atlas model msp_1175: Glycerophospholipid metabolism
Organism: unclassified Clostridiales 2 (metagenomic species pangenome msp_1175)
6 reactions.
The model file names no subsystems; reactions are grouped by the subsystem or pathway that their identifiers have in BiGG, VMH, KEGG or MetaCyc, so a group may be only a fragment of its pathway.

- NADH + H+ + Glycerone-phosphate → NAD + Glycerol-3-phosphate in the cytosol. sn-Glycerol-3-phosphate:NAD+ 2-oxidoreductase (EC 1.1.1.8, 1.1.1.94, 1.1.1.261), no gene assigned.
- Glycerol-3-phosphate + CDP-diacylglycerol → CMP + Phosphatidylglycerophosphate in the cytosol. CDPdiacylglycerol:sn-glycerol-3-phosphate 3-phosphatidyltransferase (EC 2.7.8.5), no gene assigned.
- H2O + Glycerophosphocholine → Glycerol-3-phosphate + Choline in the cytosol. sn-Glycero-3-phosphocholine glycerophosphohydrolase (EC 3.1.4.2, 3.1.4.46), no gene assigned.
- H2O + Glycerophosphoethanolamine → Glycerol-3-phosphate + Aminoethanol in the cytosol. sn-Glycero-3-phosphoethanolamine glycerophosphohydrolase (EC 3.1.4.2, 3.1.4.46), no gene assigned.
- CTP + 1,2-diacyl-sn-glycerol 3-phosphate ⇌ PPi + CDP-diacylglycerol in the cytosol. CTP:phosphatidate cytidyltransferase (EC 2.7.7.41), no gene assigned.
- CDP-diacylglycerol + Phosphatidylglycerol → CMP + Cardiolipin in the cytosol. rxn06081 (EC 2.7.8.-), no gene assigned.